A KEGG organism pathway
Organism: Borrelia coriaceae (Prokaryotes > Bacteria > Spirochaetota > Borrelia)
Derived from the reference map by orthology, which does not show that the pathway is active here.
Only part of this genome's gene assignments is listed here.

Interactions and regulation (reference wiring, genes placed by orthology)
bcCo53_000669 [cheA] activates bcCo53_000404 [cheB]/bcCo53_000567 [cheB] by phosphorylation.
bcCo53_000404 [cheB]/bcCo53_000567 [cheB] activates and inhibits bcCo53_000576 [mcp]/bcCo53_000592 [mcp]/bcCo53_000680 [mcp] by demethylation.
bcCo53_000576 [mcp]/bcCo53_000592 [mcp]/bcCo53_000680 [mcp] activates bcCo53_000669 [cheA].
bcCo53_000403 [cheR] activates and inhibits bcCo53_000576 [mcp]/bcCo53_000592 [mcp]/bcCo53_000680 [mcp] by methylation.
The complex of fliN + fliM acts indirectly on motB.

Genes
bcCo53_000403: protein-glutamate O-methyltransferase CheR [K00575; EC 2.1.1.80]
fliM (bcCo53_000277): flagellar motor switch protein FliM [K02416]
fliN (bcCo53_000276): flagellar motor switch protein FliN [K02417]
motB (bcCo53_000279): chemotaxis protein MotB [K02557]
bcCo53_000576: methyl-accepting chemotaxis protein [K03406]
bcCo53_000592: methyl-accepting chemotaxis protein [K03406]
bcCo53_000680: methyl-accepting chemotaxis protein [K03406]
bcCo53_000669: chemotaxis protein CheA [K03407; EC 2.7.13.3]
bcCo53_000404: chemotaxis protein CheB [K03412; EC 3.1.1.61, 3.5.1.44]
bcCo53_000567: chemotaxis protein CheB [K03412; EC 3.1.1.61, 3.5.1.44]

Name of this pathway: Bacterial chemotaxis - Borrelia coriaceae
KEGG pathway bcoi02030
Class: Cellular Processes > Cell motility
